# Taurine and hypotaurine metabolism - Spiroplasma litorale
KEGG pathway sll00430
Organism: Spiroplasma litorale (Prokaryotes > Bacteria > Mycoplasmatota > Spiroplasma)
Derived from the reference map by orthology, which does not show that the pathway is active here.
Class: Metabolism > Metabolism of other amino acids

Phosphate acetyltransferase-acetate kinase pathway, acetyl-CoA => acetate (module M00579, complete in this genome)
1) Acetyl-CoA <=> Acetyl phosphate. Acetyl-CoA + Orthophosphate <=> CoA + Acetyl phosphate (R00230, EC 2.3.1.8). Catalysed by phosphate acetyltransferase: pta (SLITO_v1c11130).
2) Acetyl phosphate <=> Acetate. ATP + Acetate <=> ADP + Acetyl phosphate (R00315, EC 2.7.2.1). Catalysed by acetate kinase: ackA (SLITO_v1c11140).

Modules complete in this genome
Phosphate acetyltransferase-acetate kinase pathway, acetyl-CoA => acetate (M00579)
